Phytohormone action > signalling peptides > NCRP (non-cysteine-rich-peptide) category > CLE-peptide activity > CLE-precursor polypeptide
Brassica rapa, MapMan bin assignment (PLAZA 5.0)

Identifier: 11.10.1.10.1
Parent bin: Phytohormone action > signalling peptides > NCRP (non-cysteine-rich-peptide) category > CLE-peptide activity

Genes assigned to this bin (41):
- BraA01t01000Z
- BraA01t03240Z
- BraA02t05141Z
- BraA02t06686Z
- BraA02t06889Z
- BraA02t08219Z
- BraA02t08431Z
- BraA03t09886Z
- BraA03t09914Z
- BraA03t11008Z
- BraA03t14217Z
- BraA03t14218Z
- BraA04t17651Z
- BraA04t17906Z
- BraA04t17907Z
- BraA04t17908Z
- BraA06t23610Z
- BraA06t26095Z
- BraA06t26108Z
- BraA06t26971Z
- BraA06t27153Z
- BraA06t27313Z
- BraA07t28627Z
- BraA07t29040Z
- BraA07t29071Z
- BraA07t30633Z
- BraA07t31291Z
- BraA07t31462Z
- BraA07t31528Z
- BraA08t32447Z
- BraA08t33362Z
- BraA08t34682Z
- BraA09t36003Z
- BraA09t37198Z
- BraA09t37943Z
- BraA09t39439Z
- BraA09t39497Z
- BraA09t42093Z
- BraA10t42634Z
- BraA10t42755Z
- BraA10t44581Z
